# Inflammatory mediator regulation of TRP channels - Cervus canadensis (wapiti)
KEGG pathway ccad04750
Organism: Cervus canadensis (wapiti) (Eukaryotes > Animals > Mammals > Artiodactyla)
Genes are placed on KEGG's reference pathway by orthology. The organism may not use every step.
Class: Organismal Systems > Sensory system

Interactions and regulation (reference wiring, genes placed by orthology)
  Key: -> activation, -| inhibition, => induced expression, =| repressed expression, --- binding, -+- dissociation, ..> indirect effect, -/- lost interaction, ... state change.
  Prostaglandin E2 -> PTGER2/PTGER4
  PTGER2/PTGER4 -> 122448612 [GNAS]/122448614 [GNAS]/122454307 [GNAS]
  122448612 [GNAS]/122448614 [GNAS]/122454307 [GNAS] -> ADCY1 group (ADCY1, ADCY2, ADCY3, ADCY4, ADCY5, ADCY6, ADCY7, ADCY8, ADCY9)
  ADCY1 group -> 3',5'-Cyclic AMP
  3',5'-Cyclic AMP -> PRKACB/PRKACA
  PRKACB/PRKACA -> TRPV1 (phosphorylation)
  PRKACB/PRKACA -> TRPV4 (indirect effect)
  PRKACB/PRKACA -| TRPM8 (indirect effect)
  Serotonin -> HTR2B/HTR2C/HTR2A
  HTR2B/HTR2C/HTR2A -> GNAQ
  GNAQ -> PLA2G4B group (PLA2G4B, PLA2G4E, PLA2G4D, PLA2G4F, PLA2G4A, PLA2G6); PLCB3 group (PLCB3, PLCB2, PLCB1, PLCB4)
  PLA2G4B group -> Arachidonate
  PLCB3 group -> D-myo-Inositol 1,4,5-trisphosphate; Diacylglycerol
  D-myo-Inositol 1,4,5-trisphosphate -> ITPR1/ITPR2/ITPR3
  Diacylglycerol -> PRKCE
  PRKCE -> PPP1CC group (PPP1CC, PPP1CA, PPP1CB, 122435753 [PPP1C], 122440096 [PPP1C]); TRPV1
  PRKCE -> TRPA1 (phosphorylation)
  PPP1CC group -| TRPM8 (dephosphorylation)
  KNG1 -> BDKRB1/BDKRB2
  BDKRB1/BDKRB2 -> GNAQ
  PLA2G4B group -> Arachidonate/(5Z,7E,9E,14Z,17Z)-Icosapentaenoate; Lysophospholipid
  Arachidonate/(5Z,7E,9E,14Z,17Z)-Icosapentaenoate -| TRPM8
  Lysophospholipid -> TRPM8
  5,6-EET/8,9-EET -> TRPV4
  F2RL1/122455219 [F2RL1] -> GNAQ
  Diacylglycerol -> PRKCA group (PRKCA, PRKCB, PRKCG, PRKCD, PRKCE, PRKCH, PRKCQ)
  PRKCA group -> TRPV4 (phosphorylation)
  Histamine -> HRH1
  HRH1 -> GNAQ
  ATP -> P2RY2
  P2RY2 -> GNAQ
  Calcium cation -> PRKCE; TRPA1
  12(S)-HPETE -> TRPV1
  H+ -> TRPV1; ASIC1 group (ASIC1, ASIC2, ASIC4, ASIC5)
  Calcium cation -> TRPV1; CALM3 group (CALM3, CALM2, CALML4, CALM1, CALML6, 122420753 [CALM], 122445547 [CALM], 122448285 [CALM], 122448900 [CALM], 122453208 [CALM])
  CALM3 group -> CAMK2D group (CAMK2D, CAMK2B, CAMK2A, CAMK2G)
  CAMK2D group -> TRPV1 (phosphorylation)
  Capsaicin -> TRPV1
  12(S)-HPETE/15(S)-HPETE/5(S)-HETE -> TRPV1
  Phorbol -> TRPV4
  IL1B -> IL1R1/IL1RAP
  IL1R1/IL1RAP -> MAP2K3/MAP2K6 (indirect effect)
  MAP2K3/MAP2K6 -> MAPK12 group (MAPK12, MAPK11, MAPK14, MAPK13, MAPK10, MAPK9, MAPK8)
  MAPK12 group -> TRPV1 (indirect effect)
  Resiniferatoxin -> TRPV1
  N-Arachidonyldopamine -> TRPV1
  Anandamide -> TRPV1
  Ethanol -> TRPV1
  IGF1 -> TRPV2
  (-)-Menthol -> TRPM8
  Icilin -> TRPM8
  1,8-Cineole -> TRPM8
  Cinnamaldehyde -> TRPA1
  Allyl isothiocyanate -> TRPA1
  Allicin -> TRPA1
  NGF -> NTRK1
  NTRK1 -> PLCG1/PLCG2; PIK3CA group (PIK3CA, PIK3CD, PIK3R3, PIK3R2, PIK3R1, 122445271 [PIK3CA_B_D])
  PIK3CA group -> PRKCD
  PRKCD -> SRC
  SRC -> TRPV1 (phosphorylation)
  TRPV1 -> TRPV1 (indirect effect)
  PLCG1/PLCG2 -> Diacylglycerol; D-myo-Inositol 1,4,5-trisphosphate
  PRKCE -> TRPV1 (phosphorylation)
  (+)-Camphor/(-)-Camphor -> TRPV3
  2-Aminoethyl diphenylborinate -> TRPV3
  Icilin -> TRPA1

Genes
  122446320: polyunsaturated fatty acid (12S)/(13S)-lipoxygenase [K00458; EC 1.13.11.31]
  ALOX12 (122446338): polyunsaturated fatty acid lipoxygenase ALOX12 isoform X1 [K00458; EC 1.13.11.31]
  PIK3CA (122444906): phosphatidylinositol 4,5-bisphosphate 3-kinase catalytic subunit alpha isoform [K00922; EC 2.7.1.153]
  122445271: phosphatidylinositol 4 [K00922; EC 2.7.1.153]
  PIK3CD (122451688): phosphatidylinositol 4,5-bisphosphate 3-kinase catalytic subunit delta isoform isoform X1 [K00922; EC 2.7.1.153]
  PLCG1 (122448704): 1-phosphatidylinositol 4,5-bisphosphate phosphodiesterase gamma-1 [K01116; EC 3.1.4.11]
  122420753: calmodulin-1-like [K02183]
  CALM3 (122420755): calmodulin-3 [K02183]
  CALM2 (122441648): calmodulin-2 [K02183]
  CALML4 (122443081): calmodulin-like protein 4 isoform X1 [K02183]
  CALM1 (122443955): calmodulin-1 isoform X1 [K02183]
  122445547: calmodulin-1 [K02183]
  122448285: calmodulin-like [K02183]
  122448900: calmodulin-2/4-like [K02183]
  CALML6 (122451732): LOW QUALITY PROTEIN: calmodulin-like protein 6 [K02183]
  122453208: calmodulin-1-like [K02183]
  NGF (122435827): beta-nerve growth factor isoform X1 [K02582]
  PIK3R3 (122437038): phosphatidylinositol 3-kinase regulatory subunit gamma isoform X1 [K02649]
  PIK3R2 (122440740): LOW QUALITY PROTEIN: phosphatidylinositol 3-kinase regulatory subunit beta [K02649]
  PIK3R1 (122454626): phosphatidylinositol 3-kinase regulatory subunit alpha isoform X1 [K02649]
  PRKCA (122424748): protein kinase C alpha type isoform X1 [K02677; EC 2.7.11.13]
  NTRK1 (122431869): high affinity nerve growth factor receptor isoform X1 [K03176; EC 2.7.10.1]
  KNG1 (122444813): kininogen-1 isoform X1 [K03898]
  BDKRB1 (122455157): B1 bradykinin receptor [K03915]
  BDKRB2 (122455158): B2 bradykinin receptor [K03916]
  HRH1 (122424819): histamine H1 receptor [K04149]
  HTR2B (122426166): 5-hydroxytryptamine receptor 2B isoform X1 [K04157]
  HTR2C (122434863): 5-hydroxytryptamine receptor 2C isoform X1 [K04157]
  HTR2A (122447526): 5-hydroxytryptamine receptor 2A [K04157]
  F2RL1 (122442990): coagulation factor II (thrombin) receptor-like 1 [K04234]
  122455219: coagulation factor II (thrombin) receptor-like 1 [K04234]
  PTGER2 (122443032): prostaglandin E2 receptor EP2 subtype [K04259]
  PTGER4 (122454356): prostaglandin E receptor 4 [K04261]
  P2RY2 (122450088): P2Y purinoceptor 2 [K04269]
  PRKACB (122436774): cAMP-dependent protein kinase catalytic subunit beta isoform X1 [K04345; EC 2.7.11.11]
  PRKACA (122440547): cAMP-dependent protein kinase catalytic subunit alpha [K04345; EC 2.7.11.11]
  IL1R1 (122441438): interleukin-1 receptor type 1 isoform X1 [K04386]
  MAP2K3 (122443696): dual specificity mitogen-activated protein kinase kinase 3 [K04432; EC 2.7.12.2]
  MAP2K6 (122429019): dual specificity mitogen-activated protein kinase kinase 6 isoform X1 [K04433; EC 2.7.12.2]
  MAPK10 (122428339): mitogen-activated protein kinase 10 isoform X1 [K04440; EC 2.7.11.24]
  MAPK9 (122440572): mitogen-activated protein kinase 9 isoform X1 [K04440; EC 2.7.11.24]
  MAPK8 (122446321): mitogen-activated protein kinase 8 isoform X1 [K04440; EC 2.7.11.24]
  MAPK12 (122423529): mitogen-activated protein kinase 12 [K04441; EC 2.7.11.24]
  MAPK11 (122423531): mitogen-activated protein kinase 11 [K04441; EC 2.7.11.24]
  MAPK14 (122429123): mitogen-activated protein kinase 14 isoform X1 [K04441; EC 2.7.11.24]
  MAPK13 (122429963): mitogen-activated protein kinase 13 [K04441; EC 2.7.11.24]
  CAMK2D (122422042): calcium/calmodulin-dependent protein kinase type II subunit delta isoform X1 [K04515; EC 2.7.11.17]
  CAMK2B (122438529): calcium/calmodulin-dependent protein kinase type II subunit beta isoform X1 [K04515; EC 2.7.11.17]
  CAMK2A (122439705): calcium/calmodulin-dependent protein kinase type II subunit alpha isoform X1 [K04515; EC 2.7.11.17]
  CAMK2G (122446388): calcium/calmodulin-dependent protein kinase type II subunit gamma isoform X1 [K04515; EC 2.7.11.17]
  IL1B (122441784): interleukin-1 beta [K04519]
  122448612: guanine nucleotide-binding protein G(s) subunit alpha isoforms short isoform X1 [K04632]
  122448614: neuroendocrine secretory protein 55 [K04632]
  122454307: uncharacterized protein LOC122454307 [K04632]
  GNAQ (122453031): guanine nucleotide-binding protein G(q) subunit alpha [K04634]
  IL1RAP (122444794): interleukin-1 receptor accessory protein isoform X1 [K04723]
  ASIC2 (122449193): acid-sensing ion channel 2 [K04828]
  ASIC1 (122427686): acid-sensing ion channel 1 [K04829]
  ASIC4 (122426375): acid-sensing ion channel 4 [K04831]
  ASIC5 (122419805): acid-sensing ion channel 5 [K04832]
  ITPR1 (122424343): inositol 1,4,5-trisphosphate receptor type 1 isoform X1 [K04958]
  ITPR2 (122423671): inositol 1,4,5-trisphosphate receptor type 2 isoform X1 [K04959]
  ITPR3 (122430147): inositol 1,4,5-trisphosphate receptor type 3 [K04960]
  TRPV2 (122444778): transient receptor potential cation channel subfamily V member 2 [K04971]
  TRPV3 (122447327): transient receptor potential cation channel subfamily V member 3 [K04972]
  TRPV4 (122422291): transient receptor potential cation channel subfamily V member 4 [K04973]
  TRPM8 (122437281): transient receptor potential cation channel subfamily M member 8 [K04983]
  TRPA1 (122451076): transient receptor potential cation channel subfamily A member 1 [K04984]
  TRPV1 (122447317): transient receptor potential cation channel subfamily V member 1 [K05222]
  IGF1 (122423293): insulin-like growth factor I isoform X1 [K05459]
  SRC (122448145): proto-oncogene tyrosine-protein kinase Src [K05704; EC 2.7.10.2]
  PLCB3 (122430651): 1-phosphatidylinositol 4,5-bisphosphate phosphodiesterase beta-3 isoform X1 [K05858; EC 3.1.4.11]
  PLCB2 (122443383): 1-phosphatidylinositol 4,5-bisphosphate phosphodiesterase beta-2 isoform X1 [K05858; EC 3.1.4.11]
  PLCB1 (122448380): 1-phosphatidylinositol 4,5-bisphosphate phosphodiesterase beta-1 isoform X1 [K05858; EC 3.1.4.11]
  PLCB4 (122448381): 1-phosphatidylinositol 4,5-bisphosphate phosphodiesterase beta-4 isoform X1 [K05858; EC 3.1.4.11]
  PLCG2 (122420118): 1-phosphatidylinositol 4,5-bisphosphate phosphodiesterase gamma-2 isoform X1 [K05859; EC 3.1.4.11]
  PRKCD (122424790): protein kinase C delta type [K06068; EC 2.7.11.13]
  PPP1CC (122423576): serine/threonine-protein phosphatase PP1-gamma catalytic subunit [K06269; EC 3.1.3.16]
  PPP1CA (122430818): serine/threonine-protein phosphatase PP1-alpha catalytic subunit [K06269; EC 3.1.3.16]
  122435753: serine/threonine-protein phosphatase PP1-gamma catalytic subunit-like [K06269; EC 3.1.3.16]
  122440096: serine/threonine-protein phosphatase PP1-gamma catalytic subunit [K06269; EC 3.1.3.16]
  PPP1CB (122441910): serine/threonine-protein phosphatase PP1-beta catalytic subunit [K06269; EC 3.1.3.16]
  122446106: cytochrome P450 2C18-like isoform X1 [K07413; EC 1.14.14.1]
  122446108: cytochrome P450 2C42-like [K07413; EC 1.14.14.1]
  122446110: cytochrome P450 2C9-like [K07413; EC 1.14.14.1]
  122446562: cytochrome P450 2C31-like isoform X1 [K07413; EC 1.14.14.1]
  122446680: cytochrome P450 2C18-like isoform X1 [K07413; EC 1.14.14.1]
  122446729: cytochrome P450 2C23-like [K07413; EC 1.14.14.1]
  122446733: cytochrome P450 2C31 [K07413; EC 1.14.14.1]
  122436913: cytochrome P450 2J2-like isoform X1 [K07418; EC 1.14.14.1, 1.14.14.73, 1.14.14.74, 1.14.14.75]
  122436914: cytochrome P450 2J2-like [K07418; EC 1.14.14.1, 1.14.14.73, 1.14.14.74, 1.14.14.75]
  122436915: cytochrome P450 2J2-like [K07418; EC 1.14.14.1, 1.14.14.73, 1.14.14.74, 1.14.14.75]
  122436916: cytochrome P450 2J2-like [K07418; EC 1.14.14.1, 1.14.14.73, 1.14.14.74, 1.14.14.75]
  122428024: taurochenodeoxycholic 6 alpha-hydroxylase-like isoform X1 [K07425; EC 1.14.14.80]
  122436501: taurochenodeoxycholic 6 alpha-hydroxylase-like isoform X1 [K07425; EC 1.14.14.80]
  ADCY1 (122438514): adenylate cyclase type 1 [K08041; EC 4.6.1.1]
  ADCY2 (122454210): adenylate cyclase type 2 isoform X1 [K08042; EC 4.6.1.1]
  ADCY3 (122441999): adenylate cyclase type 3 [K08043; EC 4.6.1.1]
  ADCY4 (122443147): adenylate cyclase type 4 [K08044; EC 4.6.1.1]
  ADCY5 (122444643): adenylate cyclase type 5 [K08045; EC 4.6.1.1]
  ADCY6 (122427399): adenylate cyclase type 6 isoform X1 [K08046; EC 4.6.1.1]
  ADCY7 (122421548): adenylate cyclase type 7 [K08047; EC 4.6.1.1]
  ADCY8 (122451315): adenylate cyclase type 8 isoform X1 [K08048; EC 4.6.1.1]
  ADCY9 (122432769): adenylate cyclase type 9 isoform X1 [K08049; EC 4.6.1.1]
  PLA2G4B (122443430): cytosolic phospholipase A2 beta isoform X1 [K16342; EC 3.1.1.4]
  PLA2G4E (122443435): cytosolic phospholipase A2 epsilon isoform X1 [K16342; EC 3.1.1.4]
  PLA2G4D (122444120): cytosolic phospholipase A2 delta isoform X1 [K16342; EC 3.1.1.4]
  PLA2G4F (122444121): cytosolic phospholipase A2 zeta isoform X1 [K16342; EC 3.1.1.4]
  PLA2G4A (122452049): cytosolic phospholipase A2 isoform X1 [K16342; EC 3.1.1.4]
  PLA2G6 (122423634): 85/88 kDa calcium-independent phospholipase A2 isoform X1 [K16343; EC 3.1.1.4]
  PRKCE (122441637): protein kinase C epsilon type isoform X1 [K18050; EC 2.7.11.13]
  PRKCH (122443725): protein kinase C eta type [K18051; EC 2.7.11.13]
  PRKCQ (122448387): protein kinase C theta type [K18052; EC 2.7.11.13]
  PRKCB (122433081): protein kinase C beta type isoform X1 [K19662; EC 2.7.11.13]
  PRKCG (122420171): protein kinase C gamma type [K19663; EC 2.7.11.13]
